Organism: Physcomitrium patens
Source: MapMan bin assignment (MapMan store resource 542)

Genes assigned to this bin (2):
- pp3c10_7030v3.1
- pp3c14_9940v3.1

MapMan bin: Cell wall organisation > cutin and suberin > biosynthesis regulation > transcription factor (SHN)
Identifier: 21.9.3.1
Parent bin: Cell wall organisation > cutin and suberin > biosynthesis regulation
